L-cysteine biosynthesis in Polynucleobacter asymbioticus QLW-P1DMWA-1

Class: Amino-acid biosynthesis. Proteins placed by automatic annotation (unreviewed entries).

Sub-pathway: L-cysteine from L-serine
Step 2 of 2: cysteine synthase (EC 2.5.1.47). Genes: Pnuc_0508 (A4SW64), Pnuc_1476 (A4SYX6)
  O-acetyl-L-serine + hydrogen sulfide = L-cysteine + acetate [RHEA:14829]
